Organism: Trochodendron aralioides
Source: MapMan bin assignment (PLAZA 5.0)

Genes assigned to this bin (1):
- TAR629G2232

MapMan bin: Coenzyme metabolism > phylloquinone biosynthesis > salvage phytyl-diphosphate biosynthesis > phytyl-phosphate kinase (VTE6)
Identifier: 7.14.1.1
Parent bin: Coenzyme metabolism > phylloquinone biosynthesis > salvage phytyl-diphosphate biosynthesis
